# Propanoate metabolism - Clostridioides difficile 630
KEGG pathway pdc00640
Organism: Clostridioides difficile 630 (Prokaryotes > Bacteria > Clostridia > Clostridioides)
Derived from the reference map by orthology, which does not show that the pathway is active here.
Class: Metabolism > Carbohydrate metabolism

Reactions:
  Propanoyl-CoA <=> Propenoyl-CoA. Electron-transferring flavoprotein + Propanoyl-CoA <=> Reduced electron-transferring flavoprotein + Propenoyl-CoA (R04432, EC 1.3.8.1). Catalysed by butyryl-CoA dehydrogenase: bcd (CDIF630_01194).
  (Z)-But-2-ene-1,2,3-tricarboxylate <=> (2S,3R)-3-Hydroxybutane-1,2,3-tricarboxylate. (2S,3R)-3-Hydroxybutane-1,2,3-tricarboxylate <=> (Z)-But-2-ene-1,2,3-tricarboxylate + H2O (R04425, EC 4.2.1.99). Catalysed by aconitate hydratase A / 2-methylisocitrate dehydratase: acnB (CDIF630_00952).
  Propanoate <=> Propanoyl-CoA. ATP + Propanoate + CoA <=> ADP + Orthophosphate + Propanoyl-CoA (R00920, EC 6.2.1.13). Catalysed by acetate---CoA ligase (ADP-forming): CDIF630_02428.
  Propanoyl phosphate <=> Propanoyl-CoA. Propanoyl-CoA + Orthophosphate <=> Propanoyl phosphate + CoA (R00921, EC 2.3.1.8). Catalysed by putative phosphotransacetylase: eutD (CDIF630_02124), CDIF630_02937.
  2-Oxobutanoate <=> Propanoyl-CoA. 2-Oxobutanoate + CoA <=> Propanoyl-CoA + Formate (R06987, EC 2.3.1.54). Catalysed by formate C-acetyltransferase: plfB (CDIF630_00877).
  Enzyme N6-(dihydrolipoyl)lysine => Enzyme N6-(lipoyl)lysine. Enzyme N6-(dihydrolipoyl)lysine + NAD+ <=> Enzyme N6-(lipoyl)lysine + NADH + H+ (R07618, EC 1.8.1.4). Catalysed by dihydrolipoyl dehydrogenase: acoL (CDIF630_00101), lpdA (CDIF630_00839).
  Propanoate <=> Propanoyl phosphate. ATP + Propanoate <=> ADP + Propanoyl phosphate (R01353, EC 2.7.2.1). Catalysed by acetate kinase: ackA (CDIF630_01323).
  Propenoyl-CoA => Propanoyl-CoA. Propanoyl-CoA + NADP+ <=> Propenoyl-CoA + NADPH + H+ (R00919, EC 1.3.1.-). Catalysed by acrylyl-CoA reductase (NADPH): CDIF630_03110.
  Propenoyl-CoA => Propanoyl-CoA. Propanoyl-CoA + NAD+ <=> Propenoyl-CoA + NADH + H+ (R10161, EC 1.3.1.95). Catalysed by acrylyl-CoA reductase (NADH): acrC (CDIF630_00922).
  beta-Alanine <=> 3-Oxopropanoate. beta-Alanine + 2-Oxoglutarate <=> 3-Oxopropanoate + L-Glutamate (R00908, EC 2.6.1.19). Catalysed by 4-aminobutyrate aminotransferase: CDIF630_02389.
  Acetyl-CoA => Malonyl-CoA. ATP + Acetyl-CoA + HCO3- <=> ADP + Orthophosphate + Malonyl-CoA (R00742, EC 6.4.1.2). Catalysed by acetyl-CoA carboxylase, biotin carboxylase subunit: accC (CDIF630_02142); acetyl-CoA carboxylase carboxyl transferase subunit alpha: accA (CDIF630_02140); acetyl-CoA carboxylase carboxyl transferase subunit beta: accD (CDIF630_02141); acetyl-CoA carboxylase biotin carboxyl carrier protein: accB (CDIF630_02143).
  2-Hydroxybutanoic acid <=> 2-Oxobutanoate. 2-Hydroxybutanoic acid + NAD+ <=> 2-Oxobutanoate + NADH + H+ (R01000, EC 1.1.1.27). Catalysed by L-lactate dehydrogenase: ldh (CDIF630_02396).
  Glycerone phosphate => Methylglyoxal. Glycerone phosphate <=> Methylglyoxal + Orthophosphate (R01016, EC 4.2.3.3). Catalysed by methylglyoxal synthase: mgsA (CDIF630_01300).
